A KEGG organism pathway
Organism: Sporosarcina trichiuri (Prokaryotes > Bacteria > Bacilli > Sporosarcina)
The steps and any description are KEGG's general ones. This genome's genes are matched to them by orthology.
Only part of this genome's gene assignments is listed here.

## Reaction sequence 1 (genes listed for only part of it)
Step 1: Acetyl-[acyl-carrier protein] + Malonyl-[acyl-carrier protein] => Acetoacetyl-[acp]. Acetyl-[acyl-carrier protein] + Malonyl-[acyl-carrier protein] <=> Acetoacetyl-[acp] + CO2 + Acyl-carrier protein (R04355, EC 2.3.1.179). Catalysed by 3-oxoacyl-[acyl-carrier-protein] synthase II: fabF (QWT68_08125).
Step 2: Acetoacetyl-[acp] <=> (3R)-3-Hydroxybutanoyl-[acyl-carrier protein]. Reaction R04533.
Step 3: (3R)-3-Hydroxybutanoyl-[acyl-carrier protein] <=> But-2-enoyl-[acyl-carrier protein]. (3R)-3-Hydroxybutanoyl-[acyl-carrier protein] <=> But-2-enoyl-[acyl-carrier protein] + H2O (R04428, EC 4.2.1.59). Catalysed by 3-hydroxyacyl-[acyl-carrier-protein] dehydratase: fabZ (QWT68_10395).
Step 4: But-2-enoyl-[acyl-carrier protein] <=> Butyryl-[acp]. Reaction R04429 or R04430.
Step 5: Butyryl-[acp] + Malonyl-[acyl-carrier protein] => 3-Oxohexanoyl-[acp]. Butyryl-[acp] + Malonyl-[acyl-carrier protein] <=> 3-Oxohexanoyl-[acp] + CO2 + Acyl-carrier protein (R04952, EC 2.3.1.179). Catalysed by 3-oxoacyl-[acyl-carrier-protein] synthase II: fabF.
Step 6: 3-Oxohexanoyl-[acp] <=> (3R)-3-Hydroxyhexanoyl-[acyl-carrier protein]. Reaction R04953.
Step 7: (3R)-3-Hydroxyhexanoyl-[acyl-carrier protein] <=> trans-Hex-2-enoyl-[acp]. (3R)-3-Hydroxyhexanoyl-[acyl-carrier protein] <=> trans-Hex-2-enoyl-[acp] + H2O (R04954, EC 4.2.1.59). Catalysed by 3-hydroxyacyl-[acyl-carrier-protein] dehydratase: fabZ.
Step 8: trans-Hex-2-enoyl-[acp] <=> Hexanoyl-[acp]. Reaction R04955 or R04956.
Step 9: Hexanoyl-[acp] + Malonyl-[acyl-carrier protein] => 3-Oxooctanoyl-[acp]. Hexanoyl-[acp] + Malonyl-[acyl-carrier protein] <=> 3-Oxooctanoyl-[acp] + CO2 + Acyl-carrier protein (R04957, EC 2.3.1.179). Catalysed by 3-oxoacyl-[acyl-carrier-protein] synthase II: fabF.
Step 10: 3-Oxooctanoyl-[acp] <=> (3R)-3-Hydroxyoctanoyl-[acyl-carrier protein]. Reaction R04536.
Step 11: (3R)-3-Hydroxyoctanoyl-[acyl-carrier protein] <=> trans-Oct-2-enoyl-[acp]. (3R)-3-Hydroxyoctanoyl-[acyl-carrier protein] <=> trans-Oct-2-enoyl-[acp] + H2O (R04537, EC 4.2.1.59). Catalysed by 3-hydroxyacyl-[acyl-carrier-protein] dehydratase: fabZ.
Step 12: trans-Oct-2-enoyl-[acp] <=> Octanoyl-[acp]. Reaction R04958 or R04959.
Step 13: Octanoyl-[acp] + Malonyl-[acyl-carrier protein] => 3-Oxodecanoyl-[acp]. Octanoyl-[acp] + Malonyl-[acyl-carrier protein] <=> 3-Oxodecanoyl-[acp] + CO2 + Acyl-carrier protein (R04960, EC 2.3.1.179). Catalysed by 3-oxoacyl-[acyl-carrier-protein] synthase II: fabF.
Step 14: 3-Oxodecanoyl-[acp] <=> (3R)-3-Hydroxydecanoyl-[acyl-carrier protein]. Reaction R04534.
Step 15: (3R)-3-Hydroxydecanoyl-[acyl-carrier protein] <=> trans-Dec-2-enoyl-[acp]. (3R)-3-Hydroxydecanoyl-[acyl-carrier protein] <=> trans-Dec-2-enoyl-[acp] + H2O (R04535, EC 4.2.1.59). Catalysed by 3-hydroxyacyl-[acyl-carrier-protein] dehydratase: fabZ.
Step 16: trans-Dec-2-enoyl-[acp] <=> Decanoyl-[acp]. Reaction R04961 or R04962.
Step 17: Decanoyl-[acp] + Malonyl-[acyl-carrier protein] => 3-Oxododecanoyl-[acp]. Decanoyl-[acp] + Malonyl-[acyl-carrier protein] <=> 3-Oxododecanoyl-[acp] + CO2 + Acyl-carrier protein (R04963, EC 2.3.1.179). Catalysed by 3-oxoacyl-[acyl-carrier-protein] synthase II: fabF.
Step 18: 3-Oxododecanoyl-[acp] <=> (3R)-3-Hydroxydodecanoyl-[acyl-carrier protein]. Reaction R04964.
Step 19: (3R)-3-Hydroxydodecanoyl-[acyl-carrier protein] <=> trans-Dodec-2-enoyl-[acp]. (3R)-3-Hydroxydodecanoyl-[acyl-carrier protein] <=> trans-Dodec-2-enoyl-[acp] + H2O (R04965, EC 4.2.1.59). Catalysed by 3-hydroxyacyl-[acyl-carrier-protein] dehydratase: fabZ.
Step 20: trans-Dodec-2-enoyl-[acp] <=> Dodecanoyl-[acyl-carrier protein]. Reaction R04724 or R04725.
Step 21: Dodecanoyl-[acyl-carrier protein] + Malonyl-[acyl-carrier protein] => 3-Oxotetradecanoyl-[acp]. Dodecanoyl-[acyl-carrier protein] + Malonyl-[acyl-carrier protein] <=> 3-Oxotetradecanoyl-[acp] + CO2 + Acyl-carrier protein (R04726, EC 2.3.1.179). Catalysed by 3-oxoacyl-[acyl-carrier-protein] synthase II: fabF.
Step 22: 3-Oxotetradecanoyl-[acp] <=> (3R)-3-Hydroxytetradecanoyl-[acyl-carrier protein]. Reaction R04566.
Step 23: (3R)-3-Hydroxytetradecanoyl-[acyl-carrier protein] <=> trans-Tetradec-2-enoyl-[acp]. (3R)-3-Hydroxytetradecanoyl-[acyl-carrier protein] <=> trans-Tetradec-2-enoyl-[acp] + H2O (R04568, EC 4.2.1.59). Catalysed by 3-hydroxyacyl-[acyl-carrier-protein] dehydratase: fabZ.
Step 24: trans-Tetradec-2-enoyl-[acp] <=> Tetradecanoyl-[acp]. Reaction R04966 or R04967.
Step 25: Tetradecanoyl-[acp] + Malonyl-[acyl-carrier protein] => 3-Oxohexadecanoyl-[acp]. Tetradecanoyl-[acp] + Malonyl-[acyl-carrier protein] <=> 3-Oxohexadecanoyl-[acp] + CO2 + Acyl-carrier protein (R04968, EC 2.3.1.179). Catalysed by 3-oxoacyl-[acyl-carrier-protein] synthase II: fabF.
Step 26: 3-Oxohexadecanoyl-[acp] <=> (3R)-3-Hydroxypalmitoyl-[acyl-carrier protein]. Reaction R04543.
Step 27: (3R)-3-Hydroxypalmitoyl-[acyl-carrier protein] <=> trans-Hexadec-2-enoyl-[acp]. (3R)-3-Hydroxypalmitoyl-[acyl-carrier protein] <=> trans-Hexadec-2-enoyl-[acp] + H2O (R04544, EC 4.2.1.59). Catalysed by 3-hydroxyacyl-[acyl-carrier-protein] dehydratase: fabZ.
Step 28: trans-Hexadec-2-enoyl-[acp] <=> Hexadecanoyl-[acp]. Reaction R04969 or R04970.

## Further reactions
  Acetyl-CoA <=> Malonyl-CoA. ATP + Acetyl-CoA + HCO3- <=> ADP + Orthophosphate + Malonyl-CoA (R00742, EC 6.4.1.2). Catalysed by acetyl-CoA carboxylase, biotin carboxylase subunit: accC (QWT68_05490); acetyl-CoA carboxylase carboxyl transferase subunit beta: accD (QWT68_03055).
  Malonyl-CoA => Malonyl-[acyl-carrier protein]. Malonyl-CoA + Acyl-carrier protein <=> CoA + Malonyl-[acyl-carrier protein] (R01626, EC 2.3.1.39). Catalysed by [acyl-carrier-protein] S-malonyltransferase: fabD (QWT68_07230).
  Hexadecanoic acid => Palmitoyl-CoA. ATP + Hexadecanoic acid + CoA <=> AMP + Palmitoyl-CoA + Diphosphate (R01280, EC 6.2.1.3). Catalysed by long-chain-fatty-acid---CoA ligase: QWT68_03345.
  Acyl-[acyl-carrier protein] + Malonyl-[acyl-carrier protein] => 3-Oxoacyl-[acyl-carrier protein]. Acyl-[acyl-carrier protein] + Malonyl-[acyl-carrier protein] <=> 3-Oxoacyl-[acyl-carrier protein] + CO2 + Acyl-carrier protein (R02768, EC 2.3.1.179). Catalysed by 3-oxoacyl-[acyl-carrier-protein] synthase II: fabF.
  (3R)-3-Hydroxyacyl-[acyl-carrier protein] <=> trans-2,3-Dehydroacyl-[acyl-carrier protein]. (3R)-3-Hydroxyacyl-[acyl-carrier protein] <=> trans-2,3-Dehydroacyl-[acyl-carrier protein] + H2O (R10208, EC 4.2.1.59). Catalysed by 3-hydroxyacyl-[acyl-carrier-protein] dehydratase: fabZ.
  Hexadecanoyl-[acp] + Malonyl-[acyl-carrier protein] => 3-Oxostearoyl-[acp]. Hexadecanoyl-[acp] + Malonyl-[acyl-carrier protein] <=> 3-Oxostearoyl-[acp] + Acyl-carrier protein + CO2 (R07762, EC 2.3.1.179). Catalysed by 3-oxoacyl-[acyl-carrier-protein] synthase II: fabF.
  (3R)-3-Hydroxyoctadecanoyl-[acyl-carrier protein] <=> (2E)-Octadecenoyl-[acp]. (3R)-3-Hydroxyoctadecanoyl-[acyl-carrier protein] <=> (2E)-Octadecenoyl-[acp] + H2O (R07764, EC 2.3.1.-, 4.2.1.-). Catalysed by 3-hydroxyacyl-[acyl-carrier-protein] dehydratase: fabZ.
  Long-chain fatty acid => Long-chain acyl-CoA. ATP + Long-chain fatty acid + CoA <=> AMP + Diphosphate + Long-chain acyl-CoA (R00390, EC 6.2.1.3). Catalysed by long-chain-fatty-acid---CoA ligase: QWT68_03345.

This pathway is Fatty acid biosynthesis - Sporosarcina trichiuri.
KEGG pathway strb00061
Class: Metabolism > Lipid metabolism

## Modules complete in this genome
  beta-Oxidation, acyl-CoA synthesis (M00086)
  Fatty acid biosynthesis, elongation (M00083)
